Organism: Gillisella terrae. Proteins placed by automatic annotation (unreviewed entries).

Member: enoyl-[acyl-carrier-protein] reductase (NADH) (EC 1.3.1.9). Genes: fabI (E6C51_13530, A0A4S3ZT77), fabI (E6C51_09190, A0A4S3ZYP9)
  a 2,3-saturated acyl-[ACP] + NAD(+) = a (2E)-enoyl-[ACP] + NADH + H(+) [RHEA:10240]
Member: beta-ketoacyl-[acyl-carrier-protein] synthase III (EC 2.3.1.180). Genes: fabH (E6C51_06135, A0A4S4A1Y8)
  malonyl-[ACP] + acetyl-CoA + H(+) = 3-oxobutanoyl-[ACP] + CO2 + CoA [RHEA:12080]
Member: 3-hydroxyacyl-[acyl-carrier-protein] dehydratase (EC 4.2.1.59). Genes: fabA (E6C51_13540, A0A4S3ZT82)
  a (3R)-hydroxyacyl-[ACP] = a (2E)-enoyl-[ACP] + H2O [RHEA:13097]
Member: 3-oxoacyl-[acyl-carrier-protein] reductase (EC 1.1.1.100). Genes: fabG (E6C51_06520, A0A4S4A240)
  a (3R)-hydroxyacyl-[ACP] + NADP(+) = a 3-oxoacyl-[ACP] + NADPH + H(+) [RHEA:17397]
Member: beta-ketoacyl-[acyl-carrier-protein] synthase I (EC 2.3.1.41); beta-ketoacyl-[acyl-carrier-protein] synthase II (EC 2.3.1.179). Genes: fabF (E6C51_06510, A0A4V6RWV9)
  a fatty acyl-[ACP] + malonyl-[ACP] + H(+) = a 3-oxoacyl-[ACP] + holo-[ACP] + CO2 [RHEA:22836]
  (9Z)-hexadecenoyl-[ACP] + malonyl-[ACP] + H(+) = 3-oxo-(11Z)-octadecenoyl-[ACP] + holo-[ACP] + CO2 [RHEA:55040]
Other members. Genes: E6C51_05600 (A0A4S4A1T4), acpP (E6C51_06515, A0A4S4A2H3)

Pathway: fatty acid biosynthesis (lipid metabolism) in Gillisella terrae.
